# Cysteine and methionine metabolism - Acetobacter pomorum
KEGG pathway apom00270
Organism: Acetobacter pomorum (Prokaryotes > Bacteria > Alphaproteobacteria > Acetobacter)
Projected from a reference pathway through KEGG orthologs, so not all of it need apply to this organism.
Only part of this genome's gene assignments is listed here.
Class: Metabolism > Amino acid metabolism

Cysteine and methionine are sulfur-containing amino acids. Cysteine is synthesized from serine through different pathways in different organism groups. In bacteria and plants, cysteine is converted from serine (via acetylserine) by transfer of hydrogen sulfide. In animals, methionine-derived homocysteine is used as sulfur source and its condensation product with serine (cystathionine) is converted to cysteine. Cysteine is metabolized to pyruvate in multiple routes. Methionine is an essential amino acid, which animals cannot synthesize. In bacteria and plants, methionine is synthesized from aspartate. S-Adenosylmethionine (SAM), synthesized from methionine and ATP, is a methyl group donor in many important transfer reactions including DNA methylation for regulation of gene expression. SAM may also be used to regenerate methionine in the methionine salvage pathway.

Cysteine biosynthesis, serine => cysteine (module M00021, complete in this genome):
1. L-Serine <=> O-Acetyl-L-serine. L-Serine + Acetyl-CoA <=> O-Acetyl-L-serine + CoA (R00586, EC 2.3.1.30). Catalysed by serine O-acetyltransferase: cysE (CPF11_11385).
2. O-Acetyl-L-serine + Hydrogen sulfide => L-Cysteine. O-Acetyl-L-serine + Hydrogen sulfide <=> L-Cysteine + Acetate (R00897, EC 2.5.1.47). Catalysed by cysteine synthase: cysK (CPF11_03725), CPF11_09275.

Methionine salvage pathway (module M00034, partly present):
1. L-Methionine => S-Adenosyl-L-methionine. Orthophosphate + Diphosphate + S-Adenosyl-L-methionine <=> ATP + L-Methionine + H2O (R00177, EC 2.5.1.6). Catalysed by S-adenosylmethionine synthetase: CPF11_05875.
2. S-Adenosyl-L-methionine => S-Adenosylmethioninamine. S-Adenosyl-L-methionine + H+ <=> S-Adenosylmethioninamine + CO2 (R00178, EC 4.1.1.50). Catalysed by S-adenosylmethionine decarboxylase: speD (CPF11_08610).
3. S-Adenosylmethioninamine => 5'-Methylthioadenosine. S-Adenosylmethioninamine + Putrescine <=> 5'-Methylthioadenosine + Spermidine (R01920, EC 2.5.1.16). Catalysed by spermidine synthase: CPF11_08615.
4. 5'-Methylthioadenosine => 5-Methylthio-D-ribose. 5'-Methylthioadenosine + H2O <=> Adenine + 5-Methylthio-D-ribose (R01401, EC 3.2.2.9). Catalysed by adenosylhomocysteine nucleosidase: CPF11_06330, CPF11_06455.
5. 5-Methylthio-D-ribose => S-Methyl-5-thio-D-ribose 1-phosphate. Reaction R04143.
- Alternative to steps 4-5: 5'-Methylthioadenosine => S-Methyl-5-thio-D-ribose 1-phosphate. 5'-Methylthioadenosine + Orthophosphate <=> Adenine + S-Methyl-5-thio-D-ribose 1-phosphate (R01402, EC 2.4.2.28). Catalysed by 5'-methylthioadenosine phosphorylase: CPF11_03440; purine-nucleoside/S-methyl-5'-thioadenosine phosphorylase / adenosine deaminase: CPF11_09150.
6. S-Methyl-5-thio-D-ribose 1-phosphate <=> S-Methyl-5-thio-D-ribulose 1-phosphate (R04420, EC 5.3.1.23). Catalysed by methylthioribose-1-phosphate isomerase: mtnA (CPF11_09290).
7. S-Methyl-5-thio-D-ribulose 1-phosphate => 2,3-Diketo-5-methylthiopentyl-1-phosphate. S-Methyl-5-thio-D-ribulose 1-phosphate <=> 2,3-Diketo-5-methylthiopentyl-1-phosphate + H2O (R07392, EC 4.2.1.109). Catalysed by methylthioribulose-1-phosphate dehydratase: CPF11_03795.
8. 2,3-Diketo-5-methylthiopentyl-1-phosphate => 2-Hydroxy-3-keto-5-methylthiopentenyl-1-phosphate. Reaction R07393.
9. 2-Hydroxy-3-keto-5-methylthiopentenyl-1-phosphate => 1,2-Dihydroxy-5-(methylthio)pent-1-en-3-one. Reaction R07394.
- Alternative to steps 8-9: 2,3-Diketo-5-methylthiopentyl-1-phosphate => 1,2-Dihydroxy-5-(methylthio)pent-1-en-3-one. 2,3-Diketo-5-methylthiopentyl-1-phosphate + H2O <=> 1,2-Dihydroxy-5-(methylthio)pent-1-en-3-one + Orthophosphate (R07395, EC 3.1.3.77). Catalysed by enolase-phosphatase E1: mtnC (CPF11_03785).
10. 1,2-Dihydroxy-5-(methylthio)pent-1-en-3-one => 4-Methylthio-2-oxobutanoic acid. 1,2-Dihydroxy-5-(methylthio)pent-1-en-3-one + Oxygen <=> 4-Methylthio-2-oxobutanoic acid + Formate (R07364, EC 1.13.11.54). Catalysed by 1,2-dihydroxy-3-keto-5-methylthiopentene dioxygenase: CPF11_03790.
11. 4-Methylthio-2-oxobutanoic acid => L-Methionine. Reaction R07396 or R12507.

Methionine biosynthesis, aspartate => homoserine => methionine (module M00017, partly present):
1. L-Aspartate => 4-Phospho-L-aspartate. ATP + L-Aspartate <=> ADP + 4-Phospho-L-aspartate (R00480, EC 2.7.2.4). Catalysed by aspartate kinase: CPF11_01795.
2. 4-Phospho-L-aspartate => L-Aspartate 4-semialdehyde. L-Aspartate 4-semialdehyde + Orthophosphate + NADP+ <=> 4-Phospho-L-aspartate + NADPH + H+ (R02291, EC 1.2.1.11). Catalysed by aspartate-semialdehyde dehydrogenase: CPF11_07200.
3. L-Aspartate 4-semialdehyde <=> L-Homoserine. L-Homoserine + NAD+ <=> L-Aspartate 4-semialdehyde + NADH + H+ (R01773, EC 1.1.1.3). Catalysed by homoserine dehydrogenase: CPF11_09920. Alternatively: L-Homoserine + NADP+ <=> L-Aspartate 4-semialdehyde + NADPH + H+ (R01775, EC 1.1.1.3). Catalysed by homoserine dehydrogenase: CPF11_09920.
4. L-Homoserine <=> O-Succinyl-L-homoserine. Succinyl-CoA + L-Homoserine <=> CoA + O-Succinyl-L-homoserine (R01777, EC 2.3.1.46). Catalysed by homoserine O-acetyltransferase/O-succinyltransferase: CPF11_04270.
5. O-Succinyl-L-homoserine => L-Cystathionine. Reaction R03260.
6. From the product of step 3: L-Homoserine => O-Phospho-L-homoserine. Reaction R01771.
7. O-Phospho-L-homoserine => L-Cystathionine. Reaction R13363.
8. L-Cystathionine => L-Homocysteine. L-Cystathionine + H2O <=> L-Homocysteine + Ammonia + Pyruvate (R01286, EC 4.4.1.13). Catalysed by cysteine-S-conjugate beta-lyase: metC (CPF11_01470).
9. L-Homocysteine => L-Methionine. 5-Methyltetrahydrofolate + L-Homocysteine <=> Tetrahydrofolate + L-Methionine (R00946, EC 2.1.1.13). Catalysed by 5-methyltetrahydrofolate--homocysteine methyltransferase: metH (CPF11_08495). Alternatively: 5-Methyltetrahydropteroyltri-L-glutamate + L-Homocysteine <=> Tetrahydropteroyltri-L-glutamate + L-Methionine (R04405, EC 2.1.1.14). Catalysed by 5-methyltetrahydropteroyltriglutamate--homocysteine methyltransferase: CPF11_12375, CPF11_13375.

Methionine degradation (module M00035, partly present):
1. L-Methionine => S-Adenosyl-L-methionine. Reaction R00177 (CPF11_05875), as in step 1 of module M00034.
2. S-Adenosyl-L-methionine => S-Adenosyl-L-homocysteine. S-Adenosyl-L-methionine + DNA cytosine <=> S-Adenosyl-L-homocysteine + 5-Methylcytosine in DNA (R04858, EC 2.1.1.37). Catalysed by DNA (cytosine-5)-methyltransferase 1: CPF11_00290.
3. S-Adenosyl-L-homocysteine => L-Homocysteine. S-Adenosyl-L-homocysteine + H2O <=> Adenosine + L-Homocysteine (R00192, EC 3.13.2.1). Catalysed by adenosylhomocysteinase: CPF11_03630.
4. L-Serine + L-Homocysteine => L-Cystathionine. Reaction R01290.

Further reactions:
- S-Adenosyl-L-homocysteine => S-Ribosyl-L-homocysteine. S-Adenosyl-L-homocysteine + H2O <=> S-Ribosyl-L-homocysteine + Adenine (R00194, EC 3.2.2.9). Catalysed by adenosylhomocysteine nucleosidase: CPF11_06330, CPF11_06455.
- 1,2-Dihydroxy-5-(methylthio)pent-1-en-3-one => 3-(Methylthio)propanoate. 1,2-Dihydroxy-5-(methylthio)pent-1-en-3-one + Oxygen <=> 3-(Methylthio)propanoate + Formate + CO (R07363, EC 1.13.11.53). Catalysed by 1,2-dihydroxy-3-keto-5-methylthiopentene dioxygenase: CPF11_03790.
- L-Homoserine => O-Acetyl-L-homoserine. Acetyl-CoA + L-Homoserine <=> CoA + O-Acetyl-L-homoserine (R01776, EC 2.3.1.31). Catalysed by homoserine O-acetyltransferase/O-succinyltransferase: CPF11_04270.
- 2-Oxobutanoate <=> (S)-2-Aminobutanoate. (S)-2-Aminobutanoate + 2-Oxoglutarate <=> 2-Oxobutanoate + L-Glutamate (R10991, EC 2.6.1.42). Catalysed by branched-chain amino acid aminotransferase: CPF11_09880.
- (S)-2-Aminobutanoate => gamma-L-Glutamyl-L-2-aminobutyrate. ATP + L-Glutamate + (S)-2-Aminobutanoate <=> ADP + Orthophosphate + gamma-L-Glutamyl-L-2-aminobutyrate (R10993, EC 6.3.2.2). Catalysed by glutamate---cysteine ligase: CPF11_11660.
- O-Succinyl-L-homoserine => L-Homocysteine. O-Succinyl-L-homoserine + Hydrogen sulfide <=> L-Homocysteine + Succinate (R01288, EC 2.5.1.-). Catalysed by O-succinylhomoserine sulfhydrylase: metZ (CPF11_11215).
- L-Cysteine <=> Pyruvate. L-Cysteine + H2O <=> Hydrogen sulfide + Pyruvate + Ammonia (R00782, EC 4.4.1.13). Catalysed by cysteine-S-conjugate beta-lyase: metC.
- 3-Sulfino-L-alanine <=> L-Alanine + Sulfur dioxide (R00863, EC 4.1.1.12). Catalysed by aspartate 4-decarboxylase: CPF11_05090, CPF11_12475.
- 3-Sulfino-L-alanine => 3-Sulfinylpyruvate. 3-Sulfino-L-alanine + 2-Oxoglutarate <=> 3-Sulfinylpyruvate + L-Glutamate (R02619, EC 2.6.1.1). Catalysed by aspartate aminotransferase: CPF11_10445, CPF11_10450.
- Mercaptopyruvate => Pyruvate. Mercaptopyruvate + Thioredoxin <=> Hydrogen sulfide + Pyruvate + Thioredoxin disulfide (R03105, EC 2.8.1.2). Catalysed by thiosulfate/3-mercaptopyruvate sulfurtransferase: CPF11_01465, CPF11_05385.
- L-Cysteine <=> Mercaptopyruvate. L-Cysteine + 2-Oxoglutarate <=> Mercaptopyruvate + Glutamate (R00896, EC 2.6.1.1). Catalysed by aspartate aminotransferase: CPF11_10445, CPF11_10450.
- L-Cysteate <=> 3-Sulfopyruvate. L-Cysteate + 2-Oxoglutarate <=> 3-Sulfopyruvate + L-Glutamate (R02433, EC 2.6.1.1). Catalysed by aspartate aminotransferase: CPF11_10445, CPF11_10450.
- L-Cystine => Thiocysteine. L-Cystine + H2O <=> Pyruvate + Ammonia + Thiocysteine (R02408, EC 4.4.1.13). Catalysed by cysteine-S-conjugate beta-lyase: metC.
- O-Phospho-L-serine <=> 3-Phosphonooxypyruvate. O-Phospho-L-serine + 2-Oxoglutarate <=> 3-Phosphonooxypyruvate + L-Glutamate (R04173, EC 2.6.1.52). Catalysed by phosphoserine aminotransferase: CPF11_07230.
- 3-Phosphonooxypyruvate <=> 3-Phospho-D-glycerate. 3-Phospho-D-glycerate + NAD+ <=> 3-Phosphonooxypyruvate + NADH + H+ (R01513, EC 1.1.1.95). Catalysed by D-3-phosphoglycerate dehydrogenase / 2-oxoglutarate reductase: CPF11_01480.
- O-Phospho-L-serine => L-Cysteine. O-Phospho-L-serine + Hydrogen sulfide <=> L-Cysteine + Orthophosphate (R07274, EC 2.5.1.47). Catalysed by cysteine synthase: cysK, CPF11_09275.

Modules complete in this genome:
- Cysteine biosynthesis, serine => cysteine (M00021)
